Tetrahydrofolate biosynthesis in Ginsengibacter hankyongi

Class: Cofactor biosynthesis. Proteins placed by automatic annotation (unreviewed entries).

Sub-pathway: 5,6,7,8-tetrahydrofolate from 7,8-dihydrofolate
Step 1 of 1: dihydrofolate reductase (EC 1.5.1.3). Genes: FW778_10555 (A0A5J5IHV6)
  (6S)-5,6,7,8-tetrahydrofolate + NADP(+) = 7,8-dihydrofolate + NADPH + H(+) [RHEA:15009]

Not placed at a step:
Other members. Genes: folK (FW778_20260, A0A5J5IAX7)
